# Peroxisome - Croceibacter atlanticus
KEGG pathway cat04146
Organism: Croceibacter atlanticus (Prokaryotes > Bacteria > Bacteroidota > Croceibacter)
Genes are placed on KEGG's reference pathway by orthology. The organism may not use every step.
Class: Cellular Processes > Transport and catabolism

Peroxisomes are essential organelles that play a key role in redox signalling and lipid homeostasis. They contribute to many crucial metabolic processes such as fatty acid oxidation, biosynthesis of ether lipids and free radical detoxification. The biogenesis of peroxisomes starts with the early peroxins PEX3, PEX16 and PEX19 and proceeds via several steps. The import of membrane proteins into peroxisomes needs PEX19 for recognition, targeting and insertion via docking at PEX3. Matrix proteins in the cytosol are recognized by peroxisomal targeting signals (PTS) and transported to the docking complex at the peroxisomal membrane. Peroxisomes' deficiencies lead to severe and often fatal inherited peroxisomal disorders (PD). PDs are usually classified in two groups. The first group is disorders of peroxisome biogenesis which include Zellweger syndrome, and the second group is single peroxisomal enzyme deficiencies.

Genes:
  CA2559_06190: probable long chain fatty-acid CoA ligase [K01897; EC 6.2.1.3]
  CA2559_04600: mevalonate kinase [K00869; EC 2.7.1.36]
  CA2559_09913: putative D-amino acid oxidase [K00273; EC 1.4.3.3]
  CA2559_06770: isocitrate dehydrogenase (NADP) [K00031; EC 1.1.1.42]
  CA2559_08456: hydroxymethylglutaryl-CoA lyase-like protein [K01640; EC 4.1.3.4]
  CA2559_11433: catalase HPII [K03781; EC 1.11.1.6]
  CA2559_12203: Copper/Zinc superoxide dismutase [K04565; EC 1.15.1.1]
  CA2559_03175: superoxide dismutase [K04564; EC 1.15.1.1]
